One subsystem of EMBL GEMs Mesorhizobium ciceri biovar biserrulae WSM1271, a genome-scale metabolic model of Mesorhizobium ciceri biovar biserrulae WSM1271: 3 reactions and 2 genes.
The model file names no subsystems; reactions are grouped by the subsystem or pathway that their identifiers have in BiGG, VMH, KEGG or MetaCyc, so a group may be only a fragment of its pathway.

1. Decaprenyl synthase, EC 2.5.1.91
   Farnesyl diphosphate + 7 Isopentenyl diphosphate -> 7 Diphosphate + All trans Decaprenyl diphosphate  (cytosol)
   Genes: YP_004143143.1

2. Undecaprenyl-diphosphate synthase
   Isopentenyl diphosphate + All trans Decaprenyl diphosphate -> Diphosphate + Undecaprenyl diphosphate  (cytosol)
   Genes: YP_004143143.1

3. 2C-methyl-D-erythritol 2,4 cyclodiphosphate dehydratase
   2-C-methyl-D-erythritol 2,4-cyclodiphosphate + H+ -> 1-hydroxy-2-methyl-2-(E)-butenyl 4-diphosphate + H2O  (cytosol)
   Genes: YP_004140574.1

Subsystem: Polyprenyl Metabolism